Organism: Thellungiella parvula
Source: PlantRegMap
Method: promoter motif matches that lie in conserved elements or pass the FunTFBS conservation filter

Targets with a functional binding site (FunTFBS) (129):
Tp1g01660, Tp1g02060, Tp1g02210, Tp1g04910, Tp1g06840, Tp1g09330, Tp1g11640, Tp1g13180, Tp1g15800, Tp1g15860, Tp1g16040, Tp1g16410, Tp1g16960, Tp1g18020, Tp1g23550, Tp1g23910, Tp1g27200, Tp1g28660, Tp1g29490, Tp1g32600, Tp1g35410, Tp1g36410, Tp1g36610, Tp1g38080, Tp1g38920,
Tp1g39950, Tp2g01240, Tp2g03590, Tp2g05330, Tp2g10600, Tp2g17720, Tp2g17730, Tp2g18720, Tp2g18930, Tp3g03310, Tp3g04120, Tp3g06930, Tp3g07740, Tp3g08830, Tp3g09510, Tp3g10080, Tp3g10340, Tp3g11550, Tp3g12580, Tp3g14340, Tp3g16430, Tp3g16750, Tp3g21260, Tp3g21780, Tp3g21980,
Tp3g28360, Tp3g28630, Tp3g32320, Tp3g33550, Tp3g33580, Tp4g00550, Tp4g00690, Tp4g01880, Tp4g09780, Tp4g09910, Tp4g13240, Tp4g15680, Tp4g15730, Tp4g15850, Tp4g24130, Tp4g25660, Tp4g26040, Tp4g26950, Tp4g27030, Tp4g27480, Tp4g28820, Tp5g04250, Tp5g04320, Tp5g06810, Tp5g07580,
Tp5g07630, Tp5g08850, Tp5g10490, Tp5g10550, Tp5g11130, Tp5g15220, Tp5g16380, Tp5g17100, Tp5g17130, Tp5g26440, Tp5g28850, Tp5g34250, Tp6g02860, Tp6g03800, Tp6g07420, Tp6g09340, Tp6g13430, Tp6g15230, Tp6g23260, Tp6g23270, Tp6g23300, Tp6g23540, Tp6g23890, Tp6g24210, Tp6g25540,
Tp6g28910, Tp6g29900, Tp6g31270, Tp6g32440, Tp6g35340, Tp6g36180, Tp6g36970, Tp6g38180, Tp6g38300, Tp6g39630, Tp6g40190, Tp7g00060, Tp7g12060, Tp7g13770, Tp7g18280, Tp7g18630, Tp7g18770, Tp7g19280, Tp7g20130, Tp7g21770, Tp7g21800, Tp7g21810, Tp7g23740, Tp7g26210, Tp7g29440,
Tp7g30860, Tp7g32360, Tp7g34690, Tp7g35890

Targets with a motif in a conserved element (157):
Tp5g26750, Tp1g04590, Tp2g00840, Tp2g22110, Tp3g31800, Tp5g08770, Tp3g01320, Tp4g14020, Tp3g16730, Tp5g26960, Tp4g22190, Tp5g32000, Tp1g25940, Tp1g16970, Tp6g00240, Tp4g04780, Tp5g02720, Tp6g13830, Tp5g28350, Tp5g30550, Tp2g09980, Tp5g26000, Tp1g38440, Tp1g00590, Tp7g31670,
Tp1g12610, Tp7g04390, Tp2g21240, Tp1g41240, Tp6g38520, Tp5g26280, Tp1g21710, Tp3g19050, Tp5g31230, Tp6g22730, Tp2g10800, Tp1g38370, Tp6g40960, Tp5g08720, Tp6g20390, Tp5g17110, Tp5g25510, Tp2g09970, Tp6g28840, Tp7g32370, Tp3g09070, Tp6g09090, Tp1g37180, Tp5g01330, Tp1g16080,
Tp4g05550, Tp2g30340, Tp4g10950, Tp3g01950, Tp4g05560, Tp5g33260, Tp3g12950, Tp3g08060, Tp7g36720, Tp6g28090, Tp2g12000, Tp6g31350, Tp6g13100, Tp3g13540, Tp3g23040, Tp7g36150, Tp3g34060, Tp6g16400, Tp1g03700, Tp4g11350, Tp5g13430, Tp4g01700, Tp5g24120, Tp3g08320, Tp4g27190,
Tp2g10290, Tp1g27920, Tp2g12710, Tp1g04750, Tp7g17160, Tp4g13030, Tp3g13120, Tp4g26840, Tp3g00930, Tp1g20470, Tp1g04740, Tp5g01210, Tp5g22910, Tp5g22760, Tp1g10550, Tp1g36280, Tp5g08370, Tp6g15690, Tp5g16890, Tp6g39010, Tp4g27360, Tp2g10540, Tp5g32750, Tp5g01520, Tp7g01430,
Tp5g24650, Tp5g10920, Tp1g34070, Tp2g09050, Tp5g05650, Tp2g23200, Tp5g12510, Tp4g08370, Tp4g18120, Tp5g00620, Tp3g06880, Tp5g29810, Tp3g12840, Tp6g16320, Tp1g02090, Tp2g17360, Tp6g19130, Tp4g11110, Tp1g19490, Tp3g03720, Tp5g08760, Tp4g21910, Tp7g04200, Tp7g35740, Tp1g00690,
Tp6g16580, Tp7g33010, Tp3g08070, Tp4g19130, Tp5g22030, Tp6g15560, Tp2g13490, Tp5g33160, Tp6g22700, Tp1g26180, Tp6g37950, Tp4g18860, Tp2g13350, Tp7g06200, Tp6g27960, Tp5g24210, Tp6g29320, Tp6g16230, Tp5g24970, Tp5g01490, Tp5g24700, Tp5g26670, Tp6g16410, Tp1g08370, Tp5g34930,
Tp5g11490, Tp4g11080, Tp3g12640, Tp5g08740, Tp4g20300, Tp5g23810, Tp7g33390

Regulon: Tp1g36320 targets
